# Quorum sensing - Leuconostoc sp. C2
KEGG pathway lec02024
Organism: Leuconostoc sp. C2 (Prokaryotes > Bacteria > Bacilli > Leuconostoc)
Projected from a reference pathway through KEGG orthologs, so not all of it need apply to this organism.
Class: Cellular Processes > Cellular community - prokaryotes

Interactions and regulation (reference wiring, genes placed by orthology):
* LGMK_05900 [agrC]/LGMK_08620 [agrC] activates LGMK_08615 [agrA] by phosphorylation.
* LGMK_08615 [agrA] induces expression of LGMK_08615 [agrA] and LGMK_05900 [agrC]/LGMK_08620 [agrC].
* Oxygen activates LGMK_05065 [ciaH].
* LGMK_05065 [ciaH] activates LGMK_05070 [ciaR] by phosphorylation.
* LGMK_08615 [agrA] induces expression of LGMK_05930 [blpA].
* LGMK_05030 [luxS] is linked to R-THMF (relation type not given).

Genes:
* LGMK_05030: S-ribosylhomocysteinase [K07173; EC 4.4.1.21]
* LGMK_01610: anthranilate synthase component I [K01657; EC 4.1.3.27]
* LGMK_01615: anthranilate synthase component II [K01658; EC 4.1.3.27]
* LGMK_00690: putative ABC transporter, branched chain amino acid-binding protein [K01999]
* LGMK_00695: branched-chain amino acid ABC transporter, permease protein [K01997]
* LGMK_00700: hydrophobic amino acid uptake (HAAT) family ABC transporter,permease protein LivM [K01998]
* LGMK_00705: putative branched chain amino acid ABC transporter, ATP-bindingprotein [K01995]
* LGMK_00710: ABC transporter ATP-binding protein - branched chain amino acidtransport [K01996]
* LGMK_05955: pectate lyase [K01728; EC 4.2.2.2]
* LGMK_02405: riboflavin-specific deaminase(diaminohydroxyphosphoribosylaminopyrimidine deaminase) [K11752; EC 3.5.4.26, 1.1.1.193]
* LGMK_05900: putative histidine kinase of the competence regulon, ComD [K07706; EC 2.7.13.3]
* LGMK_08620: Histidine kinase [K07706; EC 2.7.13.3]
* LGMK_05905: putative response regulator of the competence regulon, ComE;response regulator of sakacin
* LGMK_08615: response regulator [K07707]
* LGMK_05065: sensor protein kinase [K14982; EC 2.7.13.3]
* LGMK_05070: two-component system regulator [K14983]
* LGMK_05010: predicted pepetide binding protein [K15580]
* LGMK_08165: putative oligopeptide ABC transporter, substrate-binding proteinOppA [K15580]
* LGMK_08170: putative oligopeptide ABC transporter, substrate-binding proteinOppA [K15580]
* LGMK_08160: oligopeptide ABC transporter, permease protein [K15581]
* LGMK_08155: ABC-type dipeptide/oligopeptide/nickel transport system, permease component [K15582]
* LGMK_08150: oligopeptide ABC transporter, ATP-binding protein [K15583]
* LGMK_08145: oligopeptide ABC transporter, ATP-binding protein [K10823]
* LGMK_05930: putative transport ATP-binding protein [K20344]
* LGMK_05935: lactococcin
* LGMK_06400: integral membrane protein [K03217]
* LGMK_09290: cell division protein [K03217]
* LGMK_05270: putative protein translocase [K03073]
* LGMK_06390: SecG [K03075]
* LGMK_05525: preprotein translocase SecY [K03076]
* LGMK_06575: hypothetical protein [K03210]
* LGMK_04265: preprotein translocase subunit SecA [K03070; EC 7.4.2.8]
* LGMK_05685: translocase [K03070; EC 7.4.2.8]
* LGMK_04030: signal recognition particle-docking protein FtsY [K03110]
* LGMK_04020: signal recognition particle protein [K03106; EC 3.6.5.4]
